EMBL GEMs Chitinophaga pinensis DSM 2588, a genome-scale metabolic model of Chitinophaga pinensis DSM 2588: subsystems with one or two reactions
The model file names no subsystems; reactions are grouped by the subsystem or pathway that their identifiers have in BiGG, VMH, KEGG or MetaCyc, so a group may be only a fragment of its pathway.

Benzoate degradation
- CoA + 3-Oxoadipyl-CoA -> Acetyl-CoA + Succinyl-CoA in the cytosol. 3-oxoadipyl-CoA thiolase (EC 2.3.1.174), encoded by WP_012788879.1.

Urea cycle and metabolism of amino groups
- 4-Aminobutanal + H2O + NADP+ -> 4-Aminobutanoate + 2 H+ + NADPH in the cytosol. 4-Aminobutyraldehyde:NAD+ oxidoreductase (EC 1.2.1.3), encoded by WP_012791782.1.

Pyruvate Met
- Acetyl phosphate + H2O -> Acetate + H+ + Phosphate in the cytosol. Acylphosphatase (2) (EC 3.6.1.7), encoded by WP_012793778.1.

Nucleotides
- DAMP + DATP <-> 2 DADP in the cytosol. Adenylate kinase (d form), encoded by WP_012788512.1.
- ATP + H+ + Sulfate -> Adenosine 5'-phosphosulfate + Diphosphate in the cytosol. Sulfate adenylyltransferase (EC 2.7.7.4), encoded by WP_012789695.1 and WP_012789696.1.

IMP Biosynthesis
- 5-amino-1-(5-phospho-D-ribosyl)imidazole + CO2 <-> 5-amino-1-(5-phospho-D-ribosyl)imidazole-4-carboxylate + H+ in the cytosol. Phosphoribosylaminoimidazole carboxylase (EC 4.1.1.21), encoded by WP_012793294.1 and WP_012793295.1.

Redox Metabolism
- Hydrogen peroxide + Methanol -> Formaldehyde + 2 H2O in the cytosol. Peroxidase (multiple substrates) (EC 1.11.1.7), encoded by WP_012792976.1.
- Formaldehyde + H2O + NAD+ -> Formate + 2 H+ + NADH in the cytosol. Aldehyde dehydrogenase  formaldehyde  NAD (EC 1.2.1.46), encoded by WP_012792196.1 or WP_012792481.1.

Tryptophan metabolism
- H2O + NAD+ + Indole 3 acetaldehyde -> 2 H+ + NADH + Indole 3 acetate in the cytosol. Aldehyde dehydrogenase (indole-3-acetaldehyde, NAD) (EC 1.2.1.3), encoded by WP_012788123.1.

Starch metabolism
- 199 H2O + Amylose (n=300 repeat units, alpha-1,4-glc) -> 100 D-Glucose + 100 Maltose in the extracellular space. Amylose hydrolysis by alpha-1,4-amylase, encoded by WP_012792689.1.

Phenylalanine, tyrosine and tryptophan biosynthesis
- Chorismate + Ammonium -> Anthranilate + H+ + H2O + Pyruvate in the cytosol. Anthranilate synthase 2 (EC 4.1.3.27), encoded by WP_012789494.1 and WP_012789495.1.

Urea cycle/amino group metabolism
- L-Arginine + H2O -> Ornithine + Urea in the cytosol. Arginase (EC 3.5.3.1), encoded by WP_012788970.1.

Alternate Carbon and Nitrogen source, Amines and Polyamines Metabolism
- Betaine aldehyde + H2O + NADP+ -> Glycine betaine + 2 H+ + NADPH in the cytosol. Betaine-aldehyde dehydrogenase (EC 1.2.1.8), encoded by WP_012788810.1.
- H2O + Choline sulfate -> Choline + H+ + Sulfate in the cytosol. CHOLINE-SULFATASE-RXN (EC 3.1.6.6), encoded by WP_012792206.1.

Other Amino Acid Metabolism
- Choline + NAD+ -> Betaine aldehyde + H+ + NADH in the cytosol. Choline dehydrogenase (EC 1.1.1.1), no gene assigned.
- L-Alanine + Reduced glutathione -> Cys-Gly + 5 L Glutamyl L alanine in the cytosol. G glutamyltransferase (EC 2.3.2.2), encoded by WP_012793511.1.

Transport, ABC system
- ATP [cytosol] + H2O [cytosol] + Choline sulfate [periplasm] -> ADP [cytosol] + H+ [cytosol] + Phosphate [cytosol] + Choline sulfate [cytosol]. Choline sulfate ABC transporter, no gene assigned.

Membrane bioenergetics
- 4 H+ [cytosol] + 0.5 O2 [cytosol] + Menaquinol 7 [cytosol] -> H2O [cytosol] + 4 H+ [extracellular space] + Menaquinone 7 [cytosol]. Menauinol oxidase  72 protons, no gene assigned.
- H+ + NADH + Menaquinone 7 -> NAD+ + Menaquinol 7 in the cytosol. NADH dehydrogenase  Menaquinone 7  no proton, encoded by WP_012789049.1 or WP_012794761.1.

Pyrimidine metabolism
- CTP + H+ + H2O -> Ammonium + UTP in the cytosol. DCTP deaminase (EC 3.5.4.13), encoded by WP_012793841.1.

UTP/CTP de novo Synthesis
- (S)-Dihydroorotate + Menaquinone 6 <-> Orotate + Menaquinol 6 in the cytosol. DHORD3 (EC 1.3.3.1), encoded by WP_012794793.1.

Polyprenyl Metabolism
- Farnesyl diphosphate + 7 Isopentenyl diphosphate -> 7 Diphosphate + All trans Decaprenyl diphosphate in the cytosol. Decaprenyl synthase (EC 2.5.1.91), encoded by WP_044220888.1.
- Isopentenyl diphosphate + All trans Decaprenyl diphosphate -> Diphosphate + Undecaprenyl diphosphate in the cytosol. Undecaprenyl-diphosphate synthase, encoded by WP_044220888.1.

Pyrimidine catabolism
- 5,6-dihydrouracil + NADP+ <-> H+ + NADPH + Uracil in the cytosol. Dihydrouracil dehydrogenase (NADP) (EC 1.3.1.2), encoded by WP_012791091.1.

Methane metabolism
- Formate + NAD+ -> CO2 + NADH in the cytosol. Formate dehydrogenase (EC 1.2.1.2), encoded by WP_012791704.1 and WP_012791705.1.

Energy Metabolism
- 2 Fe3+ [extracellular space] + Ubiquinol [cytosol] -> 2 Fe2+ [extracellular space] + 2 H+ [extracellular space] + Ubiquinone [cytosol]. Quinon:iron(III) oxidoreductase, no gene assigned.
- 3 H+ [cytosol] + NADH [cytosol] + Ubiquinone [cytosol] -> NAD+ [cytosol] + 2 H+ [extracellular space] + Ubiquinol [cytosol]. NADH dehydrogenase, encoded by WP_012794578.1.

Iron uptake and metabolism
- 2 Flavodoxin semi oxidized + NADPH -> 2 Flavodoxin reduced + H+ + NADP+ in the cytosol. Flavodoxin reductase (NADPH), no gene assigned.

Respiratory chain
- NADP+ + Reduced ferredoxin <-> H+ + NADPH + Oxidized ferredoxin in the cytosol. FRDO (EC 1.18.1.2), encoded by WP_012788705.1 and WP_012788828.1.
- D-Lactate + Menaquinone 6 -> Pyruvate + Menaquinol 6 in the cytosol. LDH D1, encoded by WP_012792330.1.

Glycolysis
- FAD [cytosol] + D-Gluconate [periplasm] <-> FADH2 [cytosol] + 2-Dehydro-D-gluconate [periplasm]. GADktpp (EC 1.1.99.3), encoded by WP_012788493.1 and WP_012792321.1.

Galactose metabolism
- Alpha-D-Galactose 1-phosphate + H+ + UTP <-> Diphosphate + UDPgalactose in the cytosol. Galactose 1 phosphate uridylyltransferase (EC 2.7.7.64), encoded by WP_012789140.1.
- H2O + Raffinose -> D-Galactose + Sucrose in the cytosol. Raffinose galactohydrolase (EC 3.2.1.22), encoded by WP_012793236.1.

One carbon pool by folate
- 5,6,7,8-Tetrahydrofolate + S Aminomethyldihydrolipoylprotein -> 5,10-Methylenetetrahydrofolate + Ammonium + Dihydrolipolprotein in the cytosol. Glycine cleavage complex (EC 2.1.2.10), encoded by WP_012788273.1 or (WP_012788110.1 and WP_012788273.1).

Glucan Metabolism
- 3 H2O + Beta-1,3/1,4-glucan (Barley, n=4, Glc beta1->3,4 Glc) -> 4 D-Glucose in the cytosol. Glucan hydrolysis by beta-1,4- and beta-1,3 glucosidase, encoded by WP_012787998.1 or WP_044218343.1.
- 5 H2O + Beta-1,3/1,4-glucan (Barley, n=6, Glc beta1->3,4 Glc) -> 6 D-Glucose in the cytosol. Glucan hydrolysis by beta-1,4- and beta-1,3 glucosidase, encoded by WP_012787998.1 or WP_044218343.1.

Glyoxylate and dicarboxylate metabolism
- Glycolate + O2 -> Glyoxylate + Hydrogen peroxide in the cytosol. Glycolate oxidase (EC 1.1.3.15), no gene assigned.
- Glyoxylate + H2O + NAD+ -> 2 H+ + NADH + Oxalate in the cytosol. Glyoxylate oxidase, encoded by WP_012791782.1.

Glyoxylate Metabolism
- Glyoxylate + H+ + NADH -> Glycolate + NAD+ in the cytosol. Glycolate dehydrogenase (NAD) (EC 1.1.1.79), encoded by WP_012794343.1.
- Glyoxylate + H+ + NADPH -> Glycolate + NADP+ in the cytosol. Glycolate dehydrogenase (NADP) (EC 1.1.1.79), encoded by WP_012794343.1.

Glycogen Metabolism
- 1124 H2O + Glycogen (n=1500 repeat units) (glc alpha 1,4/6 glc) -> 750 D-Glucose + 375 Maltose in the extracellular space. Glycogen hydrolysis by samylases, encoded by WP_012792689.1.

Glutathione metabolism
- 2 Reduced glutathione + Hydrogen peroxide -> Oxidized glutathione + 2 H2O in the cytosol. Glutathione peridoxase (EC 1.11.1.9), encoded by WP_012788550.1.
- ATP + 2 H2O + 5-Oxoproline -> ADP + L-Glutamate + H+ + Phosphate in the cytosol. 5-Oxoproline amidohydrolase (ATP-hydrolysing) (ir) (EC 3.5.2.9), no gene assigned.

Tyrosine metabolism
- 2-Hydroxyhepta-2-4-dienedioate <-> 2-Oxohept-3-ene-1,7-dioate in the cytosol. 2-hydroxyhepta-2,4-diene-1,7-dioate isomerase, encoded by WP_012789662.1.

Fatty acid elongation
- Acetyl-CoA + 20 H+ + 7 Malonyl-CoA + 14 NADPH -> 7 CO2 + 8 CoA + 6 H2O + Hexadecanoate (n-C16:0) + 14 NADP+ in the cytosol. B-ketoacyl synthetase (palmitate, n-C16:0) (EC 2.3.1.85), encoded by WP_012788037.1 and WP_012794414.1.

Laminarine Metabolism
- H2O + Laminaribiose -> 2 D-Glucose in the cytosol. Laminaribiase, encoded by WP_012787998.1.
- 14 H2O + Laminarin (n=30 repeat units, beta -1,3 glc) -> 15 Laminaribiose in the extracellular space. Laminarinase (extracellular), encoded by WP_044218343.1.

Inositol phosphate metabolism
- D-Glucose 6-phosphate -> 1D-myo-Inositol 1-phosphate in the cytosol. Myo Inositol 1 phosphate synthase (EC 5.5.1.4), encoded by WP_012790067.1.

1 2 Propanediol Catabolism
- CoA + NAD+ + Propanal <-> H+ + NADH + Propanoyl-CoA in the cytosol. Methylmalonate-semialdehyde dehydrogenase (propanol) (EC 1.2.1.87), encoded by WP_012791085.1.

Inositol Metabolism
- CoA + Malonate semialdehyde + NAD+ -> Acetyl-CoA + CO2 + NADH in the cytosol. Methylmalonate-semialdehyde dehydrogenase (malonic semialdehyde) (EC 1.2.1.27), encoded by WP_012791085.1.

Other
- H+ + Ammonia <-> Ammonium in the cytosol. Ammomnium proton dissociation, spontaneous (no gene).

Biomass and maintenance functions
- ATP + H2O -> ADP + H+ + Phosphate in the cytosol. Nucleoside-triphosphatase (ATP) (EC 3.6.4.9), encoded by WP_012788103.1 or WP_012788140.1 or WP_012793998.1.
- ATP + H2O -> ADP + H+ + Phosphate in the cytosol. ATP maintenance requirement (EC 3.6.1.15, 3.6.1.3, 3.6.1.5), spontaneous (no gene).

Arabinogalactan biosynthesis
- DTDP-L-rhamnose + Undecaprenyl diphospho N-acetyl-glucosamine -> DTDP + H+ + Rhamanosyl-N-acetylglucosamyl-undecaprenyl diphosphate in the cytosol. Rhamnosyltransferase (LPS O16 antigen biosynthesis), encoded by WP_012789913.1.

Photorespiration/Glyoxylate Degredation
- H+ + Oxalate -> CO2 + Formate in the cytosol. Oxalate decarboxylase (EC 4.1.1.2), encoded by WP_012792979.1.

Gluconeogenesis
- H+ + Pyruvate + Lipoamide -> CO2 + S-Acetyldihydrolipoamide in the cytosol. Pyruvate dehydrogenase (lipoamide) (EC 1.2.4.1), encoded by WP_012793834.1.
- CoA + S-Acetyldihydrolipoamide <-> Acetyl-CoA + Dihydrolipoamide in the cytosol. Pyruvate dehydrogenase (dihydrolipoamide) reversible (EC 2.3.1.12), no gene assigned.

Respiration
- ATP + Diphosphate -> ADP + Inorganic triphosphate in the cytosol. Polyphosphate kinase, encoded by WP_012788062.1 or WP_012791320.1.
- ATP + Phosphate -> ADP + Diphosphate in the cytosol. Polyphosphate kinase, encoded by WP_012788062.1 or WP_012791320.1.

Vitamin B6 metabolism
- O2 + Pyridoxine -> Hydrogen peroxide + Pyridoxal in the cytosol. Pyridoxine oxidase (EC 1.4.3.5), encoded by WP_044220837.1.

Pyridoxine Metabolism
- 2 Hydrogen peroxide + Pyridoxamine -> 2 H2O + Ammonium + 0.5 O2 + Pyridoxal in the cytosol. Pyridoxal oxidase (EC 1.4.3.5), encoded by WP_044220837.1.

Raffinose Metabolism
- H2O + Raffinose -> D-Fructose + Melibiose in the cytosol. Raffinose hydrolyzing enzyme (EC 3.2.1.26), encoded by WP_012793731.1.

Alternate Carbon source
- H2O + Raffinose -> D-Fructose + Melibiose in the periplasm. Raffinose hydrolase (EC 3.2.1.26), no gene assigned.

Secondary transporters
- H+ [extracellular space] + D-Sorbitol [extracellular space] -> H+ [cytosol] + D-Sorbitol [cytosol]. D sorbitol transport in via proton symport, encoded by WP_012792996.1.

Cofactor Metabolism
- Fe2+ + Sirohydrochlorin 2 -> 2 H+ + Siroheme in the cytosol. SHCHF2, encoded by WP_012790052.1.

Glycogen and sucrose metabolism
- H2O + Sucrose 6-phosphate -> Phosphate + Sucrose in the cytosol. Sucrose-phosphate phosphatase (EC 3.1.3.24), encoded by WP_012792121.1.

Lipopolysaccharide biosynthesis
- DTDP-L-rhamnose + NADP+ <-> DTDP-4-dehydro-6-deoxy-L-mannose + H+ + NADPH in the cytosol. DTDP-4-dehydrorhamnose reductase (EC 1.1.1.133), encoded by WP_012789182.1.

Cofactor and Prosthetic Group Metabolism
- Hydrogen peroxide + Reduced thioredoxin -> 2 H2O + Oxidized thioredoxin in the cytosol. Hydrogen peroxide reductase (thioredoxin) (EC 1.11.1.16), encoded by (WP_012788854.1 and WP_012792315.1) or (WP_012788854.1 and WP_012793558.1) or (WP_012788854.1 and WP_012794719.1) or (WP_012790730.1 and WP_012794462.1).